Pathway: Glycerolipid metabolism - Corynebacterium deserti
KEGG pathway cdx00561
Organism: Corynebacterium deserti (Prokaryotes > Bacteria > Actinomycetota > Corynebacterium)
The steps and any description are KEGG's general ones. This genome's genes are matched to them by orthology.
Class: Metabolism > Lipid metabolism

Reactions
  1-Acyl-sn-glycerol 3-phosphate => Phosphatidate. Phosphatidate + CoA <=> 1-Acyl-sn-glycerol 3-phosphate + Acyl-CoA (R02241, EC 2.3.1.51). Catalysed by 1-acyl-sn-glycerol-3-phosphate acyltransferase: plsC (CDES_09905).
  1,2-Diacyl-sn-glycerol => Triacylglycerol. Triacylglycerol + CoA <=> 1,2-Diacyl-sn-glycerol + Acyl-CoA (R02251, EC 2.3.1.20). Catalysed by diacylglycerol O-acyltransferase / trehalose O-mycolyltransferase / mycolyltransferase Ag85: CDES_12945.
  sn-Glycerol 3-phosphate => Glycerol. sn-Glycerol 3-phosphate + H2O <=> Glycerol + Orthophosphate (R00841, EC 3.1.3.21). Catalysed by glycerol-1-phosphatase: CDES_06845.
  Glycerol => sn-Glycerol 3-phosphate. ATP + Glycerol <=> ADP + sn-Glycerol 3-phosphate (R00847, EC 2.7.1.30). Catalysed by glycerol kinase: glpK (CDES_13000).
  D-Glycerate => 2-Phospho-D-glycerate. D-Glycerate + ATP <=> 2-Phospho-D-glycerate + ADP (R08572, EC 2.7.1.165). Catalysed by glycerate 2-kinase: CDES_00255, CDES_09360, CDES_13960.
  Glycerol <=> D-Glyceraldehyde. Glycerol + NADP+ <=> D-Glyceraldehyde + NADPH + H+ (R01041, EC 1.1.1.2). Catalysed by alcohol dehydrogenase (NADP+): adhA (CDES_01805).

Compounds on the reference map, across all species
UDP-glucose; Acyl-CoA; sn-Glycerol 3-phosphate; D-Glucose 1-phosphate; Glycerone phosphate; Glycerol; Fatty acid; Acyl-[acyl-carrier protein]; Glycerone; 3-Phospho-D-glycerate; D-Glycerate; Phosphatidate; Triacylglycerol; D-Glyceraldehyde; 2-Phospho-D-glycerate; 1,2-Diacyl-sn-glycerol; 1-Acyl-sn-glycerol 3-phosphate; 3-Hydroxypropanal; 1-Acylglycerol; Acyl phosphate; Propane-1,3-diol; 1,2-Diacyl-3-beta-D-galactosyl-sn-glycerol; 3-D-Glucosyl-1,2-diacylglycerol; 2-Acyl-3-O-(beta-D-galactosyl)-sn-glycerol; 1,2-Diacyl-3-[3-(alpha-D-N-acetylneuraminyl)-beta-D-galactosyl]-sn-glycerol; 3-beta-D-Galactosyl-sn-glycerol; Digalactosyl-diacylglycerol; Acyl1-monogalactosyl-diacylglycerol; Diglucosyldiacylglycerol; Glycerophosphoglycoglycerolipid; Lipoteichoic acid; 1,2-Diacyl-3-alpha-D-glucosyl-sn-glycerol; alpha-Kojibiosyldiacylglycerol; UDP-6-sulfoquinovose; Sulfoquinovosyldiacylglycerol; Glycerophosphoglycoglycerolipid; Lipoteichoic acid; 1,2-Diacyl-3-O-[beta-D-galactosyl-(1->6)-beta-D-galactosyl]-sn-glycerol

Related pathways
  Glycolysis / Gluconeogenesis; Fatty acid degradation; Glycerophospholipid metabolism
